Homologous recombination - Paenibacillus spongiae
KEGG pathway pspn03440
Organism: Paenibacillus spongiae (Prokaryotes > Bacteria > Bacilli > Paenibacillus)
The steps and any description are KEGG's general ones. This genome's genes are matched to them by orthology.
Class: Genetic Information Processing > Replication and repair

Genes
- recJ (L1F29_21840): single-stranded-DNA-specific exonuclease RecJ [K07462; EC 3.1.-.-]
- ssb (L1F29_33960): single-stranded DNA-binding protein [K03111]
- recF (L1F29_00020): DNA replication/repair protein RecF [K03629]
- recO (L1F29_10150): DNA repair protein RecO [K03584]
- recR (L1F29_01320): recombination mediator RecR [K06187]
- recA (L1F29_12390): recombinase RecA [K03553]
- polA (L1F29_23955): DNA polymerase I [K02335; EC 2.7.7.7]
- ruvA (L1F29_21920): Holliday junction branch migration protein RuvA [K03550]
- ruvB (L1F29_21915): Holliday junction branch migration DNA helicase RuvB [K03551; EC 5.6.2.4]
- ruvC (L1F29_21925): crossover junction endodeoxyribonuclease RuvC [K01159; EC 3.1.21.10]
- recG (L1F29_20445): ATP-dependent DNA helicase RecG [K03655; EC 5.6.2.4]
- L1F29_08760: DNA polymerase III subunit alpha [K02337; EC 2.7.7.7]
- L1F29_12215: PolC-type DNA polymerase III [K03763; EC 2.7.7.7]
- dnaN (L1F29_00010): DNA polymerase III subunit beta [K02338; EC 2.7.7.7]
- dnaN (L1F29_00970): DNA polymerase III subunit beta [K02338; EC 2.7.7.7]
- dnaX (L1F29_01310): DNA polymerase III subunit gamma/tau [K02343; EC 2.7.7.7]
- holA (L1F29_09645): DNA polymerase III subunit delta [K02340; EC 2.7.7.7]
- holB (L1F29_00100): DNA polymerase III subunit delta' [K02341; EC 2.7.7.7]
- L1F29_21695: 3'-5' exoribonuclease [K02342; EC 2.7.7.7]
- priA (L1F29_20520): primosomal protein N' [K04066; EC 5.6.2.4]
